Glutathione biosynthesis in Thalassiosira oceanica

Class: Sulfur metabolism. Proteins placed by automatic annotation (unreviewed entries).

Sub-pathway: glutathione from L-cysteine and L-glutamate
Step 2 of 2: glutathione synthase (EC 6.3.2.3). Genes: THAOC_04546 (K0T4Y4)
  gamma-L-glutamyl-L-cysteine + glycine + ATP = glutathione + ADP + phosphate + H(+) [RHEA:13557]

Not placed at a step:
Other members. Genes: THAOC_23355 (K0RUT7)
